AMP biosynthesis via salvage pathway in Emergencia timonensis

Class: Purine metabolism. Proteins placed by automatic annotation (unreviewed entries).

Sub-pathway: AMP from ADP
Step 1 of 1: adenylate kinase (EC 2.7.4.3). Genes: adk (DW099_19430, A0A415DTD4)
  AMP + ATP = 2 ADP [RHEA:12973]
